Organism: Monosporascus ibericus. Proteins placed by automatic annotation (unreviewed entries).

Member: galactokinase (EC 2.7.1.6). Genes: DL764_008358 (A0A4Q4T129)
  alpha-D-galactose + ATP = alpha-D-galactose 1-phosphate + ADP + H(+) [RHEA:13553]
Member: UDP-glucose--hexose-1-phosphate uridylyltransferase (EC 2.7.7.12). Genes: DL764_003118 (A0A4Q4TKC0)
  alpha-D-galactose 1-phosphate + UDP-alpha-D-glucose = alpha-D-glucose 1-phosphate + UDP-alpha-D-galactose [RHEA:13989]
Member: UDP-glucose 4-epimerase (EC 5.1.3.2). Genes: DL764_006647 (A0A4Q4T7B3)
  UDP-alpha-D-glucose = UDP-alpha-D-galactose [RHEA:22168]

Pathway: galactose metabolism (carbohydrate metabolism) in Monosporascus ibericus.
